Organism: Scyliorhinus torazame. Proteins placed by automatic annotation (unreviewed entries).

Sub-pathway: L-methionine from S-methyl-5-thio-alpha-D-ribose 1-phosphate
Step 2 of 6: methylthioribulose 1-phosphate dehydratase (EC 4.2.1.109). Genes: APIP (scyTo_0009801, A0A401NU38)
  5-(methylsulfanyl)-D-ribulose 1-phosphate = 5-methylsulfanyl-2,3-dioxopentyl phosphate + H2O [RHEA:15549]

Pathway: L-methionine biosynthesis via salvage pathway (amino-acid biosynthesis) in Scyliorhinus torazame.
